Ergosterol biosynthesis in Fusarium austroafricanum

Class: Steroid metabolism. Proteins placed by automatic annotation (unreviewed entries).

Other members. Genes: F53441_4332 (A0A8H4KN50)
